# RNA biosynthesis > RNA polymerase II-dependent transcription > transcription co-activation > MEDIATOR complex > other components > component MED25

Organism: Quercus lobata
Source: MapMan bin assignment (PLAZA 5.0)

Genes assigned to this bin (2):
- QL01p044747
- QL10p023599

Identifier: 15.3.4.4.5.1
Parent bin: RNA biosynthesis > RNA polymerase II-dependent transcription > transcription co-activation > MEDIATOR complex > other components
